A KEGG organism pathway
Organism: Segatella oris (Prokaryotes > Bacteria > Bacteroidota > Segatella)
The steps and any description are KEGG's general ones. This genome's genes are matched to them by orthology.

Reactions:
* L-Selenocysteine => L-Alanine + Hydrogen selenide. L-Selenocysteine + Reduced acceptor <=> Hydrogen selenide + L-Alanine + Acceptor (R03599, EC 4.4.1.16). Catalysed by cysteine desulfurase / selenocysteine lyase: csd (NCTC13071_02611).
* L-Selenocystathionine => Selenohomocysteine. L-Selenocystathionine + H2O <=> Selenohomocysteine + Ammonia + Pyruvate (R04941, EC 4.4.1.13). Catalysed by cysteine-S-conjugate beta-lyase: patB (NCTC13071_02502).
* L-Selenomethionine => Selenomethionyl-tRNA(Met). ATP + L-Selenomethionine + tRNA(Met) <=> AMP + Diphosphate + Selenomethionyl-tRNA(Met) (R04773, EC 6.1.1.10). Catalysed by methionyl-tRNA synthetase: metG (NCTC13071_00597).
* Selenite => Hydrogen selenide. Hydrogen selenide + 3 NADP+ + 3 H2O <=> Selenite + 3 NADPH + 5 H+ (R03596, EC 1.8.1.9). Catalysed by thioredoxin reductase (NADPH): trxB (NCTC13071_00274).
* Methylselenic acid => Methaneselenol. 2 NADPH + 2 H+ + Methylselenic acid <=> 2 NADP+ + 2 H2O + Methaneselenol (R09372, EC 1.8.1.9). Catalysed by thioredoxin reductase (NADPH): trxB.

The pathway described above: Selenocompound metabolism - Segatella oris
KEGG pathway poc00450
Class: Metabolism > Metabolism of other amino acids
